# Dimethyl Sulfoxide Electron Transfer (SMP0461085)

Organism: Bacteroides stercoris ATCC 43183
Category: Metabolite Pathway / Metabolic
Propagated by homology from SMP0001906

## Summary
The pathway can start in various spots. First step in this case starts with NADH interacting with a menaquinone oxidoreductase resulting in the release of a NADH and a hydrogen Ion, at the same time in the inner membrane a menaquinone interacts with 2 electrons and 2 hydrogen ions thus releasing a menaquinol. This allows for 4 hydrogen ions to be transferred from the cytosol to the periplasmic space. The menaquinol then interacts with a dimethyl sulfoxide reductase resulting in the release of 2 hydrogen ion and 2 electrons. At the same time dimethyl sulfoxide and 2 hydrogen ions interact with the enzyme resulting in the release of a dimethyl sulfide and a water molecule, this reaction happening in the periplasmic space. The second set of reactions starts with a hydrogen interacting with a menaquinone oxidoreductase resulting in the release of two electrons being released into the inner membrane which then react with with 2 hydrogen ion and a menaquinone to produce a menaquinol. This menaquinol then reacts with a trimethylamine N-oxide reductase following the same steps as mentioned before. The third set of reactions starts with with formate interacting with a formate dehydrogenase-O resulting in a release of carbon dioxide and a hydrogen ion, this releases 2 electrons that interact with a menaquinone and two hydrogen ions. This releases a menaquinol which then reacts with a trimethylamine N-oxide reductase following the same steps as mentioned before

## Proteins
NADH-quinone oxidoreductase subunit A; NADH-quinone oxidoreductase subunit H; NADH-quinone oxidoreductase subunit J; NADH-quinone oxidoreductase subunit K; NADH-quinone oxidoreductase subunit N; Oxidoreductase; NADH-quinone oxidoreductase subunit B; NADH-quinone oxidoreductase subunit C/D; NADH-quinone oxidoreductase subunit I; Urea transporter; Uncharacterized protein

## Genes in the diagram
nuoC, rnfB, BACSTE_03069

## Compounds and other labels in the diagram
Carbon dioxide; Dimethylsulfide; Dimethyl sulfoxide; Electron; Formic acid; Hydrogen Ion; Menaquinol 8; menaquinone-8; NAD; NADH; NAD  H+; Protein; Water